AGORA2 Collinsella aerofaciens ERR1022300: Citric acid cycle
Organism: Collinsella aerofaciens ERR1022300
6 reactions and 3 genes.

1. fumarate reductase, EC 1.3.99.1
   Fumarate + Menaquinol 8 => Menaquinone 8 + Succinate  (cytosol)

2. fumarate reductase, EC 1.3.99.1
   2-Demethylmenaquinol 8 + Fumarate => 2-Demethylmenaquinone 8 + Succinate  (cytosol)

3. fumarate reductase, EC 1.3.99.1
   Fumarate + Ubiquinol-8 => Ubiquinone-8 + Succinate  (cytosol)

4. isocitrate dehydrogenase NAD, EC 1.1.1.41
   Isocitrate + NAD+ <=> 2-Oxoglutarate + CO2 + NADH  (cytosol)
   Genes: ERR1022300.contigs.RAST.CDS.131

5. Oxaloacetate synthase, reversible, EC 2.3.3.1, 2.3.3.3, 4.1.3.7
   Citrate + CoA + H+ <=> Acetyl-CoA + H2O + Oxaloacetate  (cytosol)
   Genes: ERR1022300.contigs.RAST.CDS.682

6. phosphoenolpyruvate carboxykinase, EC 4.1.1.49
   ATP + Oxaloacetate => ADP + CO2 + Phosphoenolpyruvate  (cytosol)
   Genes: ERR1022300.contigs.RAST.CDS.164